Organism: Chenopodium quinoa
Source: MapMan bin assignment (MapMan store resource 546)

Genes assigned to this bin (2):
- aur62009735-ra
- aur62036209-ra

MapMan bin: Secondary metabolism > phenolics > p-coumaroyl-CoA biosynthesis > cinnamate 4-hydroxylase (C4H)
Identifier: 9.2.1.2
Parent bin: Secondary metabolism > phenolics > p-coumaroyl-CoA biosynthesis
